# Pantothenate and CoA biosynthesis - Keratinibaculum paraultunense
KEGG pathway kpar00770
Organism: Keratinibaculum paraultunense (Prokaryotes > Bacteria > other Bacillota > Keratinibaculum)
Derived from the reference map by orthology, which does not show that the pathway is active here.
Class: Metabolism > Metabolism of cofactors and vitamins

[Coenzyme A biosynthesis, pantothenate => CoA (module M00120, complete in this genome)]
1) Pantothenate => D-4'-Phosphopantothenate. ATP + Pantothenate <=> ADP + D-4'-Phosphopantothenate (R03018, EC 2.7.1.33). Catalysed by type III pantothenate kinase: JL105_09800.
2) D-4'-Phosphopantothenate => (R)-4'-Phosphopantothenoyl-L-cysteine. CTP + D-4'-Phosphopantothenate + L-Cysteine <=> CMP + Diphosphate + (R)-4'-Phosphopantothenoyl-L-cysteine (R04231, EC 6.3.2.5). Catalysed by phosphopantothenoylcysteine decarboxylase / phosphopantothenate---cysteine ligase: coaBC (JL105_05720).
3) (R)-4'-Phosphopantothenoyl-L-cysteine => Pantetheine 4'-phosphate. (R)-4'-Phosphopantothenoyl-L-cysteine <=> Pantetheine 4'-phosphate + CO2 (R03269, EC 4.1.1.36). Catalysed by phosphopantothenoylcysteine decarboxylase / phosphopantothenate---cysteine ligase: coaBC.
4) Pantetheine 4'-phosphate <=> Dephospho-CoA. ATP + Pantetheine 4'-phosphate <=> Diphosphate + Dephospho-CoA (R03035, EC 2.7.7.3). Catalysed by pantetheine-phosphate adenylyltransferase: coaD (JL105_05620).
5) Dephospho-CoA => CoA. ATP + Dephospho-CoA <=> ADP + CoA (R00130, EC 2.7.1.24). Catalysed by dephospho-CoA kinase: JL105_03625.

[Pantothenate biosynthesis, valine/L-aspartate => pantothenate (module M00119, partly present)]
1) L-Valine <=> 3-Methyl-2-oxobutanoic acid. Reaction R01214. No gene is listed for this step.
2) 3-Methyl-2-oxobutanoic acid => 2-Dehydropantoate. 5,10-Methylenetetrahydrofolate + 3-Methyl-2-oxobutanoic acid + H2O <=> Tetrahydrofolate + 2-Dehydropantoate (R01226, EC 2.1.2.11). Catalysed by 3-methyl-2-oxobutanoate hydroxymethyltransferase: panB (JL105_08170).
3) 2-Dehydropantoate <=> (R)-Pantoate. Reaction R02472. No gene is listed for this step.
4) New starting compound: L-Aspartate => beta-Alanine. L-Aspartate <=> beta-Alanine + CO2 (R00489, EC 4.1.1.11). Catalysed by aspartate 1-decarboxylase: JL105_08160.
5) (R)-Pantoate + beta-Alanine => Pantothenate. ATP + (R)-Pantoate + beta-Alanine <=> AMP + Diphosphate + Pantothenate (R02473, EC 6.3.2.1). Catalysed by pantoate--beta-alanine ligase: JL105_08165.

[Further reactions]
* 3-Aminopropanal => beta-Alanine. 3-Aminopropanal + NAD+ + H2O <=> beta-Alanine + NADH + H+ (R00904, EC 1.2.1.3). Catalysed by aldehyde dehydrogenase (NAD+): JL105_10425.
* Pantetheine => Pantetheine 4'-phosphate. ATP + Pantetheine <=> ADP + Pantetheine 4'-phosphate (R02971, EC 2.7.1.33). Catalysed by type III pantothenate kinase: JL105_09800.
* N-((R)-Pantothenoyl)-L-cysteine => (R)-4'-Phosphopantothenoyl-L-cysteine. ATP + N-((R)-Pantothenoyl)-L-cysteine <=> ADP + (R)-4'-Phosphopantothenoyl-L-cysteine (R04391, EC 2.7.1.33). Catalysed by type III pantothenate kinase: JL105_09800.

[Modules complete in this genome]
* Coenzyme A biosynthesis, pantothenate => CoA (M00120)
